Membrane Metabolism in Lactobacillus ceti DSM 22408
Subsystem of EMBL GEMs Lactobacillus ceti DSM 22408, a genome-scale metabolic model of Lactobacillus ceti DSM 22408. It holds 9 reactions.
The model file names no subsystems; reactions are grouped by the subsystem or pathway that their identifiers have in BiGG, VMH, KEGG or MetaCyc, so a group may be only a fragment of its pathway.

- 3 H+ + (S)-Methylmalonyl-CoA + 2 NADPH + Arachidic acid -> CO2 + CoA + H2O + 2 NADP+ + Methyl behenic acid in the cytosol. FASm220, no gene assigned.
- 3 H+ + (S)-Methylmalonyl-CoA + 2 NADPH + Methyl behenic acid -> CO2 + CoA + H2O + 2 NADP+ + Dimethyl lignoceric acid in the cytosol. FASm240, no gene assigned.
- 3 H+ + (S)-Methylmalonyl-CoA + 2 NADPH + Dimethyl lignoceric acid -> CO2 + CoA + H2O + 2 NADP+ + Tri-methyl hexacosanoate in the cytosol. FASm260, no gene assigned.
- 3 H+ + (S)-Methylmalonyl-CoA + 2 NADPH + Tri-methyl hexacosanoate -> CO2 + CoA + H2O + 2 NADP+ + Tetra-methyl octacosanoate in the cytosol. FASm280, no gene assigned.
- 2 H+ + 2 Tetra-methyl octacosanoate + Phthiocerol A -> 2 H2O + Phthiocerol dimycocerosate A (Mtb) in the cytosol. PDIMAS, no gene assigned.
- 14 H+ + 2 Malonyl-CoA + 2 (S)-Methylmalonyl-CoA + 10 NADPH + Eicosanoyl-ACP (n-C20:0) -> 2 CO2 + 4 CoA + 5 H2O + 10 NADP+ + Phthiocerol precursor bound ACP in the cytosol. PREPTHS, no gene assigned.
- H2O + Phthiocerol precursor bound ACP -> Acyl carrier protein + H+ + Phthiocerol precursor in the cytosol. PREPHACPH, no gene assigned.
- H+ + Phthiocerol precursor -> CO2 + Phthiodolone in the cytosol. PHTHDLS, no gene assigned.
- S-Adenosyl-L-methionine + NADPH + Phthiodolone -> S-Adenosyl-L-homocysteine + NADP+ + Phthiocerol A in the cytosol. PHTHS, no gene assigned.